Oxidative phosphorylation in Polarella glacialis

Class: Energy metabolism. Proteins placed by automatic annotation (unreviewed entries).

Member: cytochrome-c oxidase (EC 7.1.1.9). Genes: COI (H6U2D2), COX1 (K7YAJ6), PGLA1383_LOCUS23099 (A0A813EYF6), PGLA1383_LOCUS21294 (A0A813EZ28), PGLA1383_LOCUS25410 (A0A813F4Q1)
  4 Fe(II)-[cytochrome c] + O2 + 8 H(+)(in) = 4 Fe(III)-[cytochrome c] + 2 H2O + 4 H(+)(out) [RHEA:11436]
